7-cyano-7-deazaguanine biosynthesis in Pandoraea anhela

Class: Purine metabolism. Proteins placed by automatic annotation (unreviewed entries).

Member: 6-carboxytetrahydropterin synthase (EC 4.1.2.50). Genes: PAN31108_00024 (A0A5E4R876), PAN31108_00749 (A0A5E4SFV1), PAN31108_00942 (A0A5E4SRB4)
  7,8-dihydroneopterin 3'-triphosphate + H2O = 6-carboxy-5,6,7,8-tetrahydropterin + triphosphate + acetaldehyde + 2 H(+) [RHEA:27966]
Member: 7-carboxy-7-deazaguanine synthase (EC 4.3.99.3). Genes: queE (PAN31108_00943, A0A5E4SPN6)
  6-carboxy-5,6,7,8-tetrahydropterin + H(+) = 7-carboxy-7-carbaguanine + NH4(+) [RHEA:27974]
Member: 7-cyano-7-deazaguanine synthase (EC 6.3.4.20). Genes: queC_1 (PAN31108_00944, A0A5E4STU9)
  7-carboxy-7-carbaguanine + NH4(+) + 2 ATP = 7-cyano-7-carbaguanine + 2 AMP + 2 diphosphate + 2 H(+) [RHEA:27982]
